NAD(+) biosynthesis in Nyssa sinensis

Class: Cofactor biosynthesis. Proteins placed by automatic annotation (unreviewed entries).

Sub-pathway: iminoaspartate from L-aspartate (oxidase route)
Step 1 of 1: L-aspartate oxidase (EC 1.4.3.16). Genes: F0562_004952 (A0A5J5AGV7), F0562_004638 (A0A5J5C3F5)
  L-aspartate + O2 = iminosuccinate + H2O2 [RHEA:25876]

Sub-pathway: nicotinate D-ribonucleotide from nicotinate
Step 1 of 1: nicotinate phosphoribosyltransferase (EC 6.3.4.21). Genes: F0562_003540 (A0A5J5C118)
  5-phospho-alpha-D-ribose 1-diphosphate + nicotinate + ATP + H2O = nicotinate beta-D-ribonucleotide + ADP + phosphate + diphosphate [RHEA:36163]

Sub-pathway: quinolinate from iminoaspartate
Step 1 of 1: quinolinate synthase (EC 2.5.1.72). Genes: F0562_023629 (A0A5J5BGI0), F0562_023361 (A0A5J5BHJ2)
  iminosuccinate + dihydroxyacetone phosphate = quinolinate + phosphate + 2 H2O + H(+) [RHEA:25888]

Sub-pathway: nicotinate D-ribonucleotide from quinolinate
Step 1 of 1: nicotinate-nucleotide diphosphorylase (carboxylating) (EC 2.4.2.19). Genes: F0562_033446 (A0A5J5AH41), F0562_025007 (A0A5J5BEB4)
  nicotinate beta-D-ribonucleotide + CO2 + diphosphate = quinolinate + 5-phospho-alpha-D-ribose 1-diphosphate + 2 H(+) [RHEA:12733]

Sub-pathway: deamido-NAD(+) from nicotinate D-ribonucleotide
Step 1 of 1: nicotinate-nucleotide adenylyltransferase (EC 2.7.7.18); nicotinamide-nucleotide adenylyltransferase (EC 2.7.7.1). Genes: F0562_008702 (A0A5J5A9V6)
  nicotinate beta-D-ribonucleotide + ATP + H(+) = deamido-NAD(+) + diphosphate [RHEA:22860]
  beta-nicotinamide D-ribonucleotide + ATP + H(+) = diphosphate + NAD(+) [RHEA:21360]

Sub-pathway: NAD(+) from deamido-NAD(+) (L-Gln route)
Step 1 of 1: NAD(+) synthase (glutamine-hydrolyzing) (EC 6.3.5.1). Genes: F0562_002973 (A0A5J5BU54)
  deamido-NAD(+) + L-glutamine + ATP + H2O = L-glutamate + AMP + diphosphate + NAD(+) + H(+) [RHEA:24384]

Not placed at a step:
Other members. Genes: F0562_024326 (A0A5J5BC30), F0562_024298 (A0A5J5BCI8), F0562_024327 (A0A5J5BDL9)
